One subsystem of EMBL GEMs Gordonia polyisoprenivorans VH2, a genome-scale metabolic model of Gordonia polyisoprenivorans VH2: 11 reactions and 14 genes.
The model file names no subsystems; reactions are grouped by the subsystem or pathway that their identifiers have in BiGG, VMH, KEGG or MetaCyc, so a group may be only a fragment of its pathway.

1. Allantoate amidinohydrolase  reversible, EC 3.5.3.4
   Allantoate + H2O ⇌ (-)-Ureidoglycolate + Urea  (cytosol)
   Genes: WP_014361558.1

2. Phosphoribosylpyrophosphate synthetase, EC 2.7.6.1
   ATP + Alpha-D-Ribose 5-phosphate ⇌ AMP + H+ + 5-Phospho-alpha-D-ribose 1-diphosphate  (cytosol)
   Genes: GPOL_RS06850 or GPOL_RS12390

3. ATP phosphoribosyltransferase, EC 2.4.2.17
   ATP + 5-Phospho-alpha-D-ribose 1-diphosphate → Diphosphate + 1-(5-Phosphoribosyl)-ATP  (cytosol)
   Genes: hisG

4. Phosphoribosyl-ATP pyrophosphatase, EC 3.6.1.31
   H2O + 1-(5-Phosphoribosyl)-ATP → H+ + Diphosphate + 1-(5-Phosphoribosyl)-AMP  (cytosol)
   Genes: GPOL_RS11935

5. Phosphoribosyl-AMP cyclohydrolase, EC 3.5.4.19
   H2O + 1-(5-Phosphoribosyl)-AMP → 1-(5-Phosphoribosyl)-5-[(5-phosphoribosylamino)methylideneamino]imidazole-4-carboxamide  (cytosol)
   Genes: hisI

6. 1-(5-phosphoribosyl)-5-[(5-phosphoribosylamino)methylideneamino)imidazole-4-carboxamide isomerase, EC 5.3.1.16
   1-(5-Phosphoribosyl)-5-[(5-phosphoribosylamino)methylideneamino]imidazole-4-carboxamide ⇌ 5-[(5-phospho-1-deoxyribulos-1-ylamino)methylideneamino]-1-(5-phosphoribosyl)imidazole-4-carboxamide  (cytosol)
   Genes: priA

7. Imidazole-glycerol-3-phosphate synthase, EC 4.1.3.-
   L-Glutamine + 5-[(5-phospho-1-deoxyribulos-1-ylamino)methylideneamino]-1-(5-phosphoribosyl)imidazole-4-carboxamide → 5-Amino-1-(5-Phospho-D-ribosyl)imidazole-4-carboxamide + D-erythro-1-(Imidazol-4-yl)glycerol 3-phosphate + L-Glutamate + H+  (cytosol)
   Genes: hisF

8. Imidazoleglycerol-phosphate dehydratase, EC 4.2.1.19
   D-erythro-1-(Imidazol-4-yl)glycerol 3-phosphate → H2O + 3-(Imidazol-4-yl)-2-oxopropyl phosphate  (cytosol)
   Genes: hisB

9. Histidinol-phosphate transaminase, EC 2.6.1.9
   L-Glutamate + 3-(Imidazol-4-yl)-2-oxopropyl phosphate → 2-Oxoglutarate + L-Histidinol phosphate  (cytosol)
   Genes: GPOL_RS13640 or cobC or hisC

10. Histidinol-phosphatase, EC 3.1.3.15
   H2O + L-Histidinol phosphate → L-Histidinol + Phosphate  (cytosol)
   Genes: hisN

11. Histidinol dehydrogenase, EC 1.1.1.23
   H2O + L-Histidinol + 2 Nicotinamide adenine dinucleotide → 3 H+ + L-Histidine + 2 Nicotinamide adenine dinucleotide - reduced  (cytosol)
   Genes: hisD

Subsystem: Histidine metabolism